Pathway: Fluorobenzoate degradation - Streptomyces griseoincarnatus
KEGG pathway sgro00364
Organism: Streptomyces griseoincarnatus (Prokaryotes > Bacteria > Actinomycetota > Streptomyces)
The steps and any description are KEGG's general ones. This genome's genes are matched to them by orthology.
Class: Metabolism > Xenobiotics biodegradation and metabolism

Reactions
5-Fluoromuconolactone => 2-Maleylacetate. 5-Fluoromuconolactone + H2O <=> 2-Maleylacetate + Hydrofluoric acid (R08120, EC 3.1.1.45). Catalysed by carboxymethylenebutenolidase: UBV09_02650.
4-Fluoromuconolactone => 2-Maleylacetate. 4-Fluoromuconolactone + H2O <=> 2-Maleylacetate + Hydrofluoric acid (R08121, EC 3.1.1.45). Catalysed by carboxymethylenebutenolidase: UBV09_02650.
